(E,E)-4,8,12-trimethyltrideca-1,3,7,11-tetraene biosynthesis

Organism: Arabidopsis lyrata
Source: AlyrataCyc enzyme list, placed on PMN pathways by enzyme name (computationally predicted pathway/genome database)

Identifier: PWY-6668
Synonyms: TMTT biosynthesis
Pathway class: Terpenoid Biosynthesis
Evidence in the reference record: experimental
References: PMID 16786318, 18398052, 10952311

Summary (from the reference record of this pathway):
General Background 4,8,12-trimethyl-1,3,7,11-tridecatetraene (TMTT) is a volatile homoterpene implicated in attracting pollinators or defending against heribivores in many plant species including Phaseolus lunatus (lima bean), Arabidopsis thaliana col, and Solanum lycopersicum (tomato) [PMID 18842097, 21088219, 10952311, 16786318, 11710601]. In some cases, this volatile compound can participate in tritrophic interactions. For example, in Arabidopsis thaliana col leaf damage by the specialist herbivore pest Pieris rapae can lead to TMTT production which then attracts the parasitoid wasp Cotesia rubecula to feed on P. rapae larvae and to reduce herbivore-induced damage [PMID 11710601]. About This Pathway The GGPP isoprenoid precursor to this pathway is first acted on by a terpene synthase to form (E,E)-geranyllinalool. TMTT is synthesized next through the activity of a cytochrome p450 monooxygenase, but, the exact mechanism of enzyme action is still being investigated. For instance, it is possible that CYP82G1, a p450 enzyme from Arabidopsis, may promote the direct transformation of (E,E)-geranyllinalool to TMTT with the concomittant release of but-1-en-3-one as depicted in this pathway diagram. However, this reaction is labeled a "hypothetical" because the formation of but-1-en-3-one has not been detected in yeast overexpressing CYP82G1. It is also possible that a two-step conversion may occur that includes the formation of intermediate C-18 compound (E,E)-farnesylacetone, but this intermediate has also not been observed in yeast studies using CYP82G1 nor did it act as a good substrate for that enzyme [PMID 21088219]. However, (E,E)-farnesylacetone has been detected to exist in numerous plant species such as Commiphora parvifolia and Salvia hierosolymitana [PMID 20335939, 19935471]. Several researchers have examined this (E,E)-geranyllinalool to TMTT chemical conversion in different plants (see refs in [PMID 21088219]), but further work will be required to clarify the exact manner in which the final step of this pathway is executed. Several lines of evidence suggest that multiple layers of regulation contribute to the control of CYP82G1 and the biosynthesis of TMTT. For example, GES and CYP82G1 both have increased transcript levels in response to treatment with a fungal peptide elicitor [PMID 21088219]. Also, interestingly, mutants that lack CYP82G1 fail to make TMTT but do not accumulate its precursor (E,E)-geranyllinalool suggesting that some sort of feedback inhibition may control the flux into this pathway [PMID 21088219]. In addition, TMTT production depends, in an unknown way, on the jasmonate-signalling associated F-box protein COI1 [PMID 21088219].

Reactions in order:
1. geranylgeranyl diphosphate + H2O => (E,E)-geranyllinalool + diphosphate (EC 4.2.3.144; RXN-10441)
   enzyme: (E,E)-geranyllinalool synthase, encoded by AL2G15260, AL2G15250
2. H+ + (E,E)-geranyllinalool + NADPH + dioxygen => 4,8,12-trimethyl-1,3,7,11-tridecatetraene + but-1-en-3-one + NADP+ + 2 H2O (EC 1.14.14.58; RXN-8620)
   enzyme: TMTT synthase, encoded by AL3G40890, AL3G41050, AL3G40880, AL123U10010, AL3G41020, AL26U10030, AL26U10060

Genes (9): AL2G15260, AL2G15250, AL3G40890, AL3G41050, AL3G40880, AL123U10010, AL3G41020, AL26U10030, AL26U10060
